Organism: Durio zibethinus
Source: MapMan bin assignment (PLAZA 5.0)

Synthase (2):
Duzib248G0985, Duzib052G1000

Acyltransferase (1):
Duzib177G0088

Synthase (3):
Duzib147G0234 Duzib264G0615 Duzib187G0839

Kinase activities (39):
Duzib116G0644, Duzib138G0613, Duzib106G0012, Duzib068G0133, Duzib132G0336, Duzib268G0262, Duzib248G1385, Duzib205G1082, Duzib160G0119, Duzib150G1193, Duzib251G0617, Duzib093G0524, Duzib211G0065, Duzib093G0318, Duzib114G0331, Duzib268G1271, Duzib128G0496, Duzib138G0848, Duzib052G1069, Duzib084G0972, Duzib235G0423, Duzib106G0652, Duzib168G0371, Duzib138G1145, Duzib133G0210,
Duzib205G1915, Duzib052G1104, Duzib251G0517, Duzib106G1617, Duzib251G0882, Duzib128G0146, Duzib248G0925, Duzib251G0612, Duzib177G1160, Duzib133G1361, Duzib248G1109, Duzib268G1875, Duzib268G1011, Duzib116G0854

Kinase activities (14):
Duzib132G0649, Duzib248G0840, Duzib128G1730, Duzib041G0342, Duzib147G1141, Duzib205G0914, Duzib205G1190, Duzib093G1358, Duzib187G1387, Duzib084G1268, Duzib068G0127, Duzib041G0299, Duzib093G1530, Duzib177G1149

MapMan bin: Multi-process regulation > phosphatidylinositol and inositol phosphate system > biosynthesis
Identifier: 27.5.1
Parent bin: Multi-process regulation > phosphatidylinositol and inositol phosphate system
Child terms with annotated genes: Multi-process regulation > phosphatidylinositol and inositol phosphate system > biosynthesis > phosphatidylinositol synthase (PIS) (2); Multi-process regulation > phosphatidylinositol and inositol phosphate system > biosynthesis > lyso-phosphatidylinositol acyltransferase (LPIAT) (1); Multi-process regulation > phosphatidylinositol and inositol phosphate system > biosynthesis > myo-inositol-1-phosphate synthase (MIPS) (3); Multi-process regulation > phosphatidylinositol and inositol phosphate system > biosynthesis > phosphatidylinositol kinase activities (39); Multi-process regulation > phosphatidylinositol and inositol phosphate system > biosynthesis > inositol phosphate kinase activities (14)
